Arginine and proline metabolism in Paraburkholderia fungorum
Subsystem of Paraburkholderia_fungorum_MAG_01__testmultiplegenomes_RAST_fbamodel_SEED_model (TheMEMOLab/SalmonMicrobialGenomeAtlas_SMGA), a genome-scale metabolic model of Paraburkholderia fungorum. It holds 18 reactions and 22 genes.
The model file names no subsystems; reactions are grouped by the subsystem or pathway that their identifiers have in BiGG, VMH, KEGG or MetaCyc, so a group may be only a fragment of its pathway.

- Ornithine + H+ -> CO2 + Putrescine in the cytosol_0. L ornithine carboxy lyase putrescine forming (EC 4.1.1.17), encoded by Paraburkholderia_fungorum_MAG_01__testmultiplegenomes.RAST.CDS.725.
- FAD + L-Proline <-> FADH2 + 1-Pyrroline-5-carboxylate in the cytosol_0. Proline dehydrogenase (EC 1.5.99.8), encoded by Paraburkholderia_fungorum_MAG_01__testmultiplegenomes.RAST.CDS.1520 or Paraburkholderia_fungorum_MAG_01__testmultiplegenomes.RAST.CDS.1346.
- NADP + L-Proline <-> NADPH + 2 H+ + 1-Pyrroline-5-carboxylate in the cytosol_0. L-Proline:NADP+ 5-oxidoreductase (EC 1.5.1.2), encoded by Paraburkholderia_fungorum_MAG_01__testmultiplegenomes.RAST.CDS.2005.
- NAD + L-Proline <-> NADH + 2 H+ + 1-Pyrroline-5-carboxylate in the cytosol_0. L-Proline:NAD+ 5-oxidoreductase (EC 1.5.1.2), encoded by Paraburkholderia_fungorum_MAG_01__testmultiplegenomes.RAST.CDS.2005.
- 2-Oxoglutarate + N-Acetylornithine <-> L-Glutamate + 2-Acetamido-5-oxopentanoate in the cytosol_0. N2-Acetyl-L-ornithine:2-oxoglutarate aminotransferase (EC 2.6.1.11), encoded by Paraburkholderia_fungorum_MAG_01__testmultiplegenomes.RAST.CDS.673.
- Acetyl-CoA + L-Glutamate -> CoA + H+ + N-Acetyl-L-glutamate in the cytosol_0. Acetyl-CoA:L-glutamate N-acetyltransferase (EC 2.3.1.1), encoded by (Paraburkholderia_fungorum_MAG_01__testmultiplegenomes.RAST.CDS.506 or Paraburkholderia_fungorum_MAG_01__testmultiplegenomes.RAST.CDS.1557) or Paraburkholderia_fungorum_MAG_01__testmultiplegenomes.RAST.CDS.1579.
- ATP + N-Acetyl-L-glutamate <-> ADP + n-acetylglutamyl-phosphate in the cytosol_0. ATP:N-acetyl-L-glutamate 5-phosphotransferase (EC 2.7.2.8), encoded by Paraburkholderia_fungorum_MAG_01__testmultiplegenomes.RAST.CDS.255.
- NADPH + H+ + n-acetylglutamyl-phosphate -> NADP + Phosphate + 2-Acetamido-5-oxopentanoate in the cytosol_0. N acetyl L glutamate 5 semialdehyde NADP plus 5 oxidoreductase phosphrylating (EC 1.2.1.38), encoded by Paraburkholderia_fungorum_MAG_01__testmultiplegenomes.RAST.CDS.827.
- L-Arginine + H+ -> CO2 + Agmatine in the cytosol_0. L arginine carboxy lyase agmatine forming (EC 4.1.1.19), encoded by Paraburkholderia_fungorum_MAG_01__testmultiplegenomes.RAST.CDS.725.
- H2O + 4-Guanidinobutanoate <-> Urea + GABA in the cytosol_0. 4-Guanidinobutanoate amidinohydrolase (EC 3.5.3.7), encoded by Paraburkholderia_fungorum_MAG_01__testmultiplegenomes.RAST.CDS.745.
- H2O + NADP + 4-Aminobutanal -> NADPH + 2 H+ + GABA in the cytosol_0. 4-Aminobutyraldehyde:NAD+ oxidoreductase (EC 1.2.1.3), encoded by Paraburkholderia_fungorum_MAG_01__testmultiplegenomes.RAST.CDS.2208 or Paraburkholderia_fungorum_MAG_01__testmultiplegenomes.RAST.CDS.1016 or Paraburkholderia_fungorum_MAG_01__testmultiplegenomes.RAST.CDS.1442 or Paraburkholderia_fungorum_MAG_01__testmultiplegenomes.RAST.CDS.1228 or Paraburkholderia_fungorum_MAG_01__testmultiplegenomes.RAST.CDS.780 or Paraburkholderia_fungorum_MAG_01__testmultiplegenomes.RAST.CDS.1515.
- O2 + 2-Oxoglutarate + L-Proline -> CO2 + Succinate + trans-4-Hydroxy-L-proline in the cytosol_0. L-Proline,2-oxoglutarate:oxygen oxidoreductase (4-hydroxylating) (EC 1.14.11.2, 1.14.11.57), encoded by Paraburkholderia_fungorum_MAG_01__testmultiplegenomes.RAST.CDS.949.
- H2O + NAD + 4-Aminobutanal -> NADH + 2 H+ + GABA in the cytosol_0. 4-aminobutanal:NAD+ 1-oxidoreductase (EC 1.2.1.-, 1.2.1.19, 1.2.1.3), encoded by Paraburkholderia_fungorum_MAG_01__testmultiplegenomes.RAST.CDS.1228 or Paraburkholderia_fungorum_MAG_01__testmultiplegenomes.RAST.CDS.1442 or Paraburkholderia_fungorum_MAG_01__testmultiplegenomes.RAST.CDS.780 or Paraburkholderia_fungorum_MAG_01__testmultiplegenomes.RAST.CDS.1515 or Paraburkholderia_fungorum_MAG_01__testmultiplegenomes.RAST.CDS.2208 or Paraburkholderia_fungorum_MAG_01__testmultiplegenomes.RAST.CDS.1016.
- NADPH + H+ + L-Glutamyl 5-phosphate -> NADP + Phosphate + L-Glutamate5-semialdehyde in the cytosol_0. L glutamate 5 semialdehyde NADP plus 5 oxidoreductase phosphorylating (EC 1.2.1.41), encoded by Paraburkholderia_fungorum_MAG_01__testmultiplegenomes.RAST.CDS.2065.
- L-Glutamate5-semialdehyde -> H2O + H+ + 1-Pyrroline-5-carboxylate in the cytosol_0. L-glutamate 5-semialdehyde dehydratase (spontaneous), encoded by unknown gene.
- H2O + NAD + L-Glutamate5-semialdehyde -> NADH + L-Glutamate + 2 H+ in the cytosol_0. L-Glutamate 5-semialdehyde:NAD+ oxidoreductase (EC 1.2.1.88, 1.5.1.12), encoded by Paraburkholderia_fungorum_MAG_01__testmultiplegenomes.RAST.CDS.1346.
- H2O + 3 H+ + Allophanate -> 2 CO2 + 2 NH3 in the cytosol_0. Urea-1-carboxylate amidohydrolase (EC 3.5.1.54), encoded by Paraburkholderia_fungorum_MAG_01__testmultiplegenomes.RAST.CDS.1464 and Paraburkholderia_fungorum_MAG_01__testmultiplegenomes.RAST.CDS.1465.
- Ornithine + Carbamoylphosphate -> Phosphate + H+ + Citrulline in the cytosol_0. Carbamoyl-phosphate:L-ornithine carbamoyltransferase (EC 2.1.3.3), encoded by Paraburkholderia_fungorum_MAG_01__testmultiplegenomes.RAST.CDS.599.